NAD biosynthesis in Saccharibacillus brassicae ATSA2

Genome GCF_006542275.1 (Bacilli); 7 of 9 orthologous groups present.

- NadB, Aspartate oxidase (COG0029; EC 1.4.3.16): FFV09_RS13055 (WP_141448236.1, 530 aa)
- NadA, Quinolinate synthase (COG0379; EC 2.5.1.72): FFV09_RS13045 (WP_141448234.1, 368 aa)
- NadC, Nicotinate-nucleotide pyrophosphorylase (COG0157; EC 2.4.2.19): FFV09_RS13050 (WP_141448235.1, 294 aa)
- PncB, Nicotinate phosphoribosyltransferase (COG1488; EC 6.3.4.21): FFV09_RS19955 (WP_141449468.1, 488 aa)
- NadD, Nicotinate mononucleotide adenylyltransferase (COG1057; EC 2.7.7.18): FFV09_RS03380 (WP_141446371.1, 200 aa)
- NadE, NAD+ synthase (COG0171; EC 6.3.1.5): FFV09_RS13940 (WP_141448391.1, 271 aa)
- PncC, Nicotinamide mononucleotide deamidase (COG1546; EC 3.5.1.42): FFV09_RS19895 (WP_141449456.1, 422 aa)
Not found in this genome: NadR (COG1056), NadR3 (COG3172)
